Glycerophospholipid metabolism in Cyanobacterium aponinum PCC 10605
Subsystem of EMBL GEMs Cyanobacterium aponinum PCC 10605, a genome-scale metabolic model of Cyanobacterium aponinum PCC 10605. It holds 76 reactions and 13 genes.
The model file names no subsystems; reactions are grouped by the subsystem or pathway that their identifiers have in BiGG, VMH, KEGG or MetaCyc, so a group may be only a fragment of its pathway.

reaction | equation | compartment | EC | gene rule | PMID
Acyl-(acyl carrier protein):phosphate acyltransferase (C12:0) | Dodecanoyl-ACP (n-C12:0ACP) + H+ + Phosphate → Acyl carrier protein + Dodecanoly-phosphate (n-C12:0) | cytosol | - | WP_015219599.1 | -
Acylphosphatase (C12:0) | Dodecanoly-phosphate (n-C12:0) + H2O → Dodecanoate (n-C12:0) + 2 H+ + Phosphate | cytosol | - | - | -
2-acyl-glycerophospho-ethanolamine acyltransferase (n-C12:0) | 2-Acyl-sn-glycero-3-phosphoethanolamine (n-C12:0) + ATP + Dodecanoate (n-C12:0) → AMP + Phosphatidylethanolamine (didodecanoyl, n-C12:0) + Diphosphate | cytosol | - | WP_015220487.1 | -
Acyl-(acyl carrier protein):phosphate acyltransferase (C14:0) | H+ + Myristoyl-ACP (n-C14:0ACP) + Phosphate → Acyl carrier protein + Tetradecanoyl-phosphate (n-C14:0) | cytosol | - | WP_015219599.1 | -
Acylphosphatase (C14:0) | H2O + Tetradecanoyl-phosphate (n-C14:0) → 2 H+ + Phosphate + Tetradecanoate (n-C14:0) | cytosol | - | - | -
Acyl-(acyl carrier protein):phosphate acyltransferase (C14:1) | H+ + Phosphate + Cis-tetradec-7-enoyl-[acyl-carrier protein] (n-C14:1) → Acyl carrier protein + Tetradecanoyl-phosphate (n-C14:1) | cytosol | - | WP_015219599.1 | -
Acyl-phosphate:glycerol-3-phosphate acyltransferase (C14:1) | Glycerol 3-phosphate + Tetradecanoyl-phosphate (n-C14:1) → 1-tetradec-7-enoyl-sn-glycerol 3-phosphate + H+ + Phosphate | cytosol | - | - | -
1-tetradec-7-enoyl-sn-glycerol 3-phosphate O-acyltransferase (n-C14:1) | 1-tetradec-7-enoyl-sn-glycerol 3-phosphate + Cis-tetradec-7-enoyl-[acyl-carrier protein] (n-C14:1) → Acyl carrier protein + 1,2-ditetradec-7-enoyl-sn-glycerol 3-phosphate | cytosol | 2.3.1.51 | WP_015220011.1 | -
Acyl-(acyl carrier protein):phosphate acyltransferase (C16:0) | H+ + Palmitoyl-ACP (n-C16:0ACP) + Phosphate → Acyl carrier protein + Hexadecanoyl-phosphate (n-C16:0) | cytosol | - | WP_015219599.1 | -
Acylphosphatase (C16:0) | H2O + Hexadecanoyl-phosphate (n-C16:0) → 2 H+ + Hexadecanoate (n-C16:0) + Phosphate | cytosol | - | - | -
2-acyl-glycerophospho-ethanolamine acyltransferase (n-C16:0) | 2-Acyl-sn-glycero-3-phosphoethanolamine (n-C16:0) + ATP + Hexadecanoate (n-C16:0) → AMP + Phosphatidylethanolamine (dihexadecanoyl, n-C16:0) + Diphosphate | cytosol | 2.3.1.40 | WP_015220487.1 | -
2-acyl-glycerophospho-glycerol acyltransferase (n-C16:0) | 2-Acyl-sn-glycero-3-phosphoglycerol (n-C16:0) + ATP + Hexadecanoate (n-C16:0) → AMP + Phosphatidylglycerol (dihexadecanoyl, n-C16:0) + Diphosphate | cytosol | - | WP_015220487.1 | -
Acyl-(acyl carrier protein):phosphate acyltransferase (C16:1) | H+ + Cis-hexadec-9-enoyl-[acyl-carrier protein] (n-C16:1) + Phosphate → Acyl carrier protein + Hexadecanoyl-phosphate (n-C16:1) | cytosol | - | WP_015219599.1 | -
Acylphosphatase (C16:1) | H2O + Hexadecanoyl-phosphate (n-C16:1) → 2 H+ + Hexadecenoate (n-C16:1) + Phosphate | cytosol | - | - | -
2-acyl-glycerophospho-ethanolamine acyltransferase (n-C16:1) | 2-Acyl-sn-glycero-3-phosphoethanolamine (n-C16:1) + ATP + Hexadecenoate (n-C16:1) → AMP + Phosphatidylethanolamine (dihexadec-9enoyl, n-C16:1) + Diphosphate | cytosol | - | WP_015220487.1 | -
Acyl-(acyl carrier protein):phosphate acyltransferase (C18:0) | H+ + Octadecanoyl-ACP (n-C18:0ACP) + Phosphate → Acyl carrier protein + Octadecanoyl-phosphate (n-C18:0) | cytosol | - | WP_015219599.1 | -
Acylphosphatase (C18:0) | H2O + Octadecanoyl-phosphate (n-C18:0) → 2 H+ + Octadecanoate (n-C18:0) + Phosphate | cytosol | - | - | -
2-acyl-glycerophospho-ethanolamine acyltransferase (n-C18:0) | 2-Acyl-sn-glycero-3-phosphoethanolamine (n-C18:0) + ATP + Octadecanoate (n-C18:0) → AMP + Phosphatidylethanolamine (dioctadecanoyl, n-C18:0) + Diphosphate | cytosol | 2.3.1.40 | WP_015220487.1 | -
2-acyl-glycerophospho-glycerol acyltransferase (n-C18:0) | 2-Acyl-sn-glycero-3-phosphoglycerol (n-C18:0) + ATP + Octadecanoate (n-C18:0) → AMP + Phosphatidylglycerol (dioctadecanoyl, n-C18:0) + Diphosphate | cytosol | - | WP_015220487.1 | -
Acyl-(acyl carrier protein):phosphate acyltransferase (C18:1) | H+ + Cis-octadec-11-enoyl-[acyl-carrier protein] (n-C18:1) + Phosphate → Acyl carrier protein + Octadecanoyl-phosphate (n-C18:1) | cytosol | - | WP_015219599.1 | -
Acylphosphatase (C18:1) | H2O + Octadecanoyl-phosphate (n-C18:1) → 2 H+ + Octadecenoate (n-C18:1) + Phosphate | cytosol | - | - | -
2-acyl-glycerophospho-ethanolamine acyltransferase (n-C18:1) | 2-Acyl-sn-glycero-3-phosphoethanolamine (n-C18:1) + ATP + Octadecenoate (n-C18:1) → AMP + Phosphatidylethanolamine (dioctadec-11-enoyl, n-C18:1) + Diphosphate | cytosol | - | WP_015220487.1 | -
2-acyl-glycerophospho-glycerol acyltransferase (n-C18:1) | 2-Acyl-sn-glycero-3-phosphoglycerol (n-C18:1) + ATP + Octadecenoate (n-C18:1) → AMP + Phosphatidylglycerol (dioctadec-11-enoyl, n-C18:1) + Diphosphate | cytosol | - | WP_015220487.1 | -
Diacylglycerol kinase (n-C16:0) | 1,2-Diacyl-sn-glycerol (dihexadecanoyl, n-C16:0) + ATP → ADP + H+ + 1,2-dihexadecanoyl-sn-glycerol 3-phosphate | cytosol | 2.7.1.107 | WP_015218831.1 | -
CDP-diacylglycerol synthetase (n-C16:0) | CTP + H+ + 1,2-dihexadecanoyl-sn-glycerol 3-phosphate → CDP-1,2-dihexadecanoylglycerol + Diphosphate | cytosol | 2.7.7.41 | WP_015219509.1 | -
Phosphatidylglycerol synthase (n-C16:0) | CDP-1,2-dihexadecanoylglycerol + Glycerol 3-phosphate → CMP + H+ + Phosphatidylglycerophosphate (dihexadecanoyl, n-C16:0) | cytosol | 2.7.8.5 | WP_015220738.1 | -
Lysophospholipase L2 (2-acylglycerophosphotidate, n-C12:0) | 2-dodecanoyl-sn-glycerol 3-phosphate + H2O → Dodecanoate (n-C12:0) + Glycerol 3-phosphate + 2 H+ | cytosol | 3.1.1.5 | - | -
Glycerol-3-phosphate acyltransferase (C12:0) | Dodecanoyl-ACP (n-C12:0ACP) + Glycerol 3-phosphate → 1-dodecanoyl-sn-glycerol 3-phosphate + Acyl carrier protein | cytosol | 2.3.1.15 | WP_015219599.1 | -
1-tetradecanoyl-sn-glycerol 3-phosphate O-acyltransferase (n-C12:0) | 1-dodecanoyl-sn-glycerol 3-phosphate + Dodecanoyl-ACP (n-C12:0ACP) → Acyl carrier protein + 1,2-didodecanoyl-sn-glycerol 3-phosphate | cytosol | 2.3.1.51 | WP_015219996.1 or WP_015220011.1 | -
Glycerol-3-phosphate acyltransferase (C14:0) | Glycerol 3-phosphate + Myristoyl-ACP (n-C14:0ACP) → 1-tetradecanoyl-sn-glycerol 3-phosphate + Acyl carrier protein | cytosol | 2.3.1.15 | WP_015219599.1 | -
1-tetradecanoyl-sn-glycerol 3-phosphate O-acyltransferase (n-C14:0) | 1-tetradecanoyl-sn-glycerol 3-phosphate + Myristoyl-ACP (n-C14:0ACP) → Acyl carrier protein + 1,2-ditetradecanoyl-sn-glycerol 3-phosphate | cytosol | 2.3.1.51 | WP_015219996.1 or WP_015220011.1 | -
CDP-diacylglycerol synthetase (n-C14:0) | CTP + H+ + 1,2-ditetradecanoyl-sn-glycerol 3-phosphate → CDP-1,2-ditetradecanoylglycerol + Diphosphate | cytosol | 2.7.7.41 | - | -
Phosphatidylserine syntase (n-C14:0) | CDP-1,2-ditetradecanoylglycerol + L-Serine → CMP + H+ + Phosphatidylserine (ditetradecanoyl, n-C14:0) | cytosol | - | - | -
Phosphatidylserine decarboxylase (n-C14:0) | H+ + Phosphatidylserine (ditetradecanoyl, n-C14:0) → CO2 + Phosphatidylethanolamine (ditetradecanoyl, n-C14:0) | cytosol | - | - | -
Glycerol-3-phosphate acyltransferase (C16:0) | Glycerol 3-phosphate + Palmitoyl-ACP (n-C16:0ACP) → 1-hexadecanoyl-sn-glycerol 3-phosphate + Acyl carrier protein | cytosol | 2.3.1.15 | WP_015218779.1 or WP_015219346.1 or WP_015219599.1 | -
1-hexadecanoyl-sn-glycerol 3-phosphate O-acyltransferase (n-C16:0) | 1-hexadecanoyl-sn-glycerol 3-phosphate + Palmitoyl-ACP (n-C16:0ACP) → Acyl carrier protein + 1,2-dihexadecanoyl-sn-glycerol 3-phosphate | cytosol | 2.3.1.51 | WP_015218247.1 or WP_015219996.1 or WP_015220011.1 | -
Glycerol-3-phosphate acyltransferase (C16:1) | Glycerol 3-phosphate + Cis-hexadec-9-enoyl-[acyl-carrier protein] (n-C16:1) → 1-hexadec-9-enoyl-sn-glycerol 3-phosphate + Acyl carrier protein | cytosol | 2.3.1.15 | WP_015218779.1 or WP_015219346.1 or WP_015219599.1 | -
1-hexadec-7-enoyl-sn-glycerol 3-phosphate O-acyltransferase (n-C16:1) | 1-hexadec-9-enoyl-sn-glycerol 3-phosphate + Cis-hexadec-9-enoyl-[acyl-carrier protein] (n-C16:1) → Acyl carrier protein + 1,2-dihexadec-9-enoyl-sn-glycerol 3-phosphate | cytosol | 2.3.1.51 | WP_015218247.1 or WP_015219996.1 or WP_015220011.1 | -
CDP-diacylglycerol synthetase (n-C16:1) | CTP + H+ + 1,2-dihexadec-9-enoyl-sn-glycerol 3-phosphate → CDP-1,2-dihexadec-9-enoylglycerol + Diphosphate | cytosol | 2.7.7.41 | WP_015219509.1 | -
Phosphatidylglycerol synthase (n-C16:1) | CDP-1,2-dihexadec-9-enoylglycerol + Glycerol 3-phosphate → CMP + H+ + Phosphatidylglycerophosphate (dihexadec-9-enoyl, n-C16:1) | cytosol | 2.7.8.5 | WP_015220738.1 | -
Phosphatidylglycerol phosphate phosphatase (n-C16:1) | H2O + Phosphatidylglycerophosphate (dihexadec-9-enoyl, n-C16:1) → Phosphatidylglycerol (dihexadec-9-enoyl, n-C16:1) + Phosphate | cytosol | 3.1.3.27 | - | -
Glycerol-3-phosphate acyltransferase (C18:0) | Glycerol 3-phosphate + Octadecanoyl-ACP (n-C18:0ACP) → 1-octadecanoyl-sn-glycerol 3-phosphate + Acyl carrier protein | cytosol | 2.3.1.15 | WP_015218779.1 or WP_015219346.1 or WP_015219599.1 | -
1-octadecanoyl-sn-glycerol 3-phosphate O-acyltransferase (n-C18:0) | 1-octadecanoyl-sn-glycerol 3-phosphate + Octadecanoyl-ACP (n-C18:0ACP) → Acyl carrier protein + 1,2-dioctadecanoyl-sn-glycerol 3-phosphate | cytosol | 2.3.1.51 | WP_015218247.1 or WP_015219996.1 or WP_015220011.1 | -
CDP-diacylglycerol synthetase (n-C18:0) | CTP + H+ + 1,2-dioctadecanoyl-sn-glycerol 3-phosphate → CDP-1,2-dioctadecanoylglycerol + Diphosphate | cytosol | 2.7.7.41 | WP_015219509.1 | -
Phosphatidylglycerol synthase (n-C18:0) | CDP-1,2-dioctadecanoylglycerol + Glycerol 3-phosphate → CMP + H+ + Phosphatidylglycerophosphate (dioctadecanoyl, n-C18:0) | cytosol | 2.7.8.5 | WP_015220738.1 | -
Glycerol-3-phosphate acyltransferase (C18:1) | Glycerol 3-phosphate + Cis-octadec-11-enoyl-[acyl-carrier protein] (n-C18:1) → 1-octadec-11-enoyl-sn-glycerol 3-phosphate + Acyl carrier protein | cytosol | 2.3.1.15 | WP_015218779.1 or WP_015219346.1 or WP_015219599.1 | -
1-octadec-7-enoyl-sn-glycerol 3-phosphate O-acyltransferase (n-C18:1) | 1-octadec-11-enoyl-sn-glycerol 3-phosphate + Cis-octadec-11-enoyl-[acyl-carrier protein] (n-C18:1) → Acyl carrier protein + 1,2-dioctadec-11-enoyl-sn-glycerol 3-phosphate | cytosol | 2.3.1.51 | WP_015218247.1 or WP_015219996.1 or WP_015220011.1 | -
CDP-diacylglycerol synthetase (n-C18:1) | CTP + H+ + 1,2-dioctadec-11-enoyl-sn-glycerol 3-phosphate → CDP-1,2-dioctadec-11-enoylglycerol + Diphosphate | cytosol | 2.7.7.41 | WP_015219509.1 | -
Phosphatidylglycerol synthase (n-C18:1) | CDP-1,2-dioctadec-11-enoylglycerol + Glycerol 3-phosphate → CMP + H+ + Phosphatidylglycerophosphate (dioctadec-11-enoyl, n-C18:1) | cytosol | 2.7.8.5 | WP_015220738.1 | -
Glycerol-3-phosphate dehydrogenase (NAD) | Glycerol 3-phosphate + NAD+ ⇌ Dihydroxyacetone phosphate + H+ + NADH | cytosol | 1.1.1.94 | WP_015220046.1 or WP_015220996.1 | -
Lysophospholipase L2 (2-acylglycerophosphotidate, n-C14:1) | 2-tetradec-7-enoyl-sn-glycerol 3-phosphate + H2O → Glycerol 3-phosphate + 2 H+ + Tetradecenoate (n-C14:1) | cytosol | 3.1.1.5 | - | -
2-acyl-glycerophospho-ethanolamine acyltransferase (n-C14:1) | 2-Acyl-sn-glycero-3-phosphoethanolamine (n-C14:1) + ATP + Tetradecenoate (n-C14:1) → AMP + Phosphatidylethanolamine (ditetradec-7-enoyl, n-C14:1) + Diphosphate | cytosol | - | WP_015220487.1 | -
Lysophospholipase L2 (2-acylglycerophosphoethanolamine, n-C14:0) | 2-Acyl-sn-glycero-3-phosphoethanolamine (n-C14:0) + H2O → Sn-Glycero-3-phosphoethanolamine + H+ + Tetradecanoate (n-C14:0) | cytosol | - | - | -
Glycerophosphodiester phosphodiesterase (Glycerophosphoethanolamine) | Sn-Glycero-3-phosphoethanolamine + H2O → Ethanolamine + Glycerol 3-phosphate + H+ | cytosol | 3.1.4.46 | WP_015219990.1 | -
Lysophospholipase L2 (2-acylglycerophosphoglycerol, n-C16:0) | 2-Acyl-sn-glycero-3-phosphoglycerol (n-C16:0) + H2O → Glycerophosphoglycerol + H+ + Hexadecanoate (n-C16:0) | cytosol | - | - | -
Glycerophosphodiester phosphodiesterase (Glycerophosphoglycerol) | Glycerophosphoglycerol + H2O → Glycerol + Glycerol 3-phosphate + H+ | cytosol | 3.1.4.46 | WP_015219990.1 | -
Lysophospholipase L2 (2-acylglycerophosphoglycerol, n-C16:1) | 2-Acyl-sn-glycero-3-phosphoglycerol (n-C16:1) + H2O → Glycerophosphoglycerol + H+ + Hexadecenoate (n-C16:1) | cytosol | - | - | -
Lysophospholipase L2 (2-acylglycerophosphoglycerol, n-C18:0) | 2-Acyl-sn-glycero-3-phosphoglycerol (n-C18:0) + H2O → Glycerophosphoglycerol + H+ + Octadecanoate (n-C18:0) | cytosol | - | - | -
Lysophospholipase L2 (2-acylglycerophosphoglycerol, n-C18:1) | 2-Acyl-sn-glycero-3-phosphoglycerol (n-C18:1) + H2O → Glycerophosphoglycerol + H+ + Octadecenoate (n-C18:1) | cytosol | - | - | -
Phosphatidate phosphatase (periplasmic, n-C16:0) | H2O + 1,2-dihexadecanoyl-sn-glycerol 3-phosphate → 1,2-Diacyl-sn-glycerol (dihexadecanoyl, n-C16:0) + Phosphate | periplasm | 3.1.3.4 | - | -
Phosphatidylglycerol phosphate phosphatase (periplasm, n-C16:0) | H2O + Phosphatidylglycerophosphate (dihexadecanoyl, n-C16:0) → Phosphatidylglycerol (dihexadecanoyl, n-C16:0) + Phosphate | periplasm | 3.1.3.27 | - | -
Phospholipase A1 (phosphatidylglycerol, n-C16:0) (periplasm) | H2O + Phosphatidylglycerol (dihexadecanoyl, n-C16:0) → 2-Acyl-sn-glycero-3-phosphoglycerol (n-C16:0) + H+ + Hexadecanoate (n-C16:0) | periplasm | - | - | -
Phosphatidylglycerol phosphate phosphatase (periplasm, n-C18:0) | H2O + Phosphatidylglycerophosphate (dioctadecanoyl, n-C18:0) → Phosphatidylglycerol (dioctadecanoyl, n-C18:0) + Phosphate | periplasm | 3.1.3.27 | - | -
Phospholipase A1 (phosphatidylglycerol, n-C18:0) (periplasm) | H2O + Phosphatidylglycerol (dioctadecanoyl, n-C18:0) → 2-Acyl-sn-glycero-3-phosphoglycerol (n-C18:0) + H+ + Octadecanoate (n-C18:0) | periplasm | - | - | -
Phosphatidylglycerol phosphate phosphatase (periplasm, n-C18:1) | H2O + Phosphatidylglycerophosphate (dioctadec-11-enoyl, n-C18:1) → Phosphatidylglycerol (dioctadec-11-enoyl, n-C18:1) + Phosphate | periplasm | 3.1.3.27 | - | -
Phospholipase A1 (phosphatidylglycerol, n-C18:1) (periplasm) | H2O + Phosphatidylglycerol (dioctadec-11-enoyl, n-C18:1) → 2-Acyl-sn-glycero-3-phosphoglycerol (n-C18:1) + H+ + Octadecenoate (n-C18:1) | periplasm | - | - | -
Phospholipase A1 (phosphatidate, n-C12:0) (periplasm) | H2O + 1,2-didodecanoyl-sn-glycerol 3-phosphate → 2-dodecanoyl-sn-glycerol 3-phosphate + Dodecanoate (n-C12:0) | periplasm | 3.1.1.32 | - | -
Phospholipase A1 (phosphatidate, n-C14:1) (periplasm) | H2O + 1,2-ditetradec-7-enoyl-sn-glycerol 3-phosphate → 2-tetradec-7-enoyl-sn-glycerol 3-phosphate + Tetradecenoate (n-C14:1) | periplasm | 3.1.1.32 | - | -
Phospholipase A1 (phosphatidylethanolamine, n-C12:0) (periplasm) | H2O + Phosphatidylethanolamine (didodecanoyl, n-C12:0) → 2-Acyl-sn-glycero-3-phosphoethanolamine (n-C12:0) + Dodecanoate (n-C12:0) + H+ | periplasm | - | - | -
Phospholipase A1 (phosphatidylethanolamine, n-C14:0) (periplasm) | H2O + Phosphatidylethanolamine (ditetradecanoyl, n-C14:0) → 2-Acyl-sn-glycero-3-phosphoethanolamine (n-C14:0) + H+ + Tetradecanoate (n-C14:0) | periplasm | - | - | -
Phospholipase A1 (phosphatidylethanolamine, n-C14:1) (periplasm) | H2O + Phosphatidylethanolamine (ditetradec-7-enoyl, n-C14:1) → 2-Acyl-sn-glycero-3-phosphoethanolamine (n-C14:1) + H+ + Tetradecenoate (n-C14:1) | periplasm | - | - | -
Phospholipase A1 (phosphatidylethanolamine, n-C16:0) (periplasm) | H2O + Phosphatidylethanolamine (dihexadecanoyl, n-C16:0) → 2-Acyl-sn-glycero-3-phosphoethanolamine (n-C16:0) + H+ + Hexadecanoate (n-C16:0) | periplasm | 3.1.1.32 | - | -
Phospholipase A1 (phosphatidylethanolamine, n-C16:1) (periplasm) | H2O + Phosphatidylethanolamine (dihexadec-9enoyl, n-C16:1) → 2-Acyl-sn-glycero-3-phosphoethanolamine (n-C16:1) + H+ + Hexadecenoate (n-C16:1) | periplasm | - | - | -
Phospholipase A1 (phosphatidylethanolamine, n-C18:0) (periplasm) | H2O + Phosphatidylethanolamine (dioctadecanoyl, n-C18:0) → 2-Acyl-sn-glycero-3-phosphoethanolamine (n-C18:0) + H+ + Octadecanoate (n-C18:0) | periplasm | 3.1.1.32 | - | -
Phospholipase A1 (phosphatidylethanolamine, n-C18:1) (periplasm) | H2O + Phosphatidylethanolamine (dioctadec-11-enoyl, n-C18:1) → 2-Acyl-sn-glycero-3-phosphoethanolamine (n-C18:1) + H+ + Octadecenoate (n-C18:1) | periplasm | - | - | -
Phospholipase A1 (phosphatidylglycerol, n-C16:1) (periplasm) | H2O + Phosphatidylglycerol (dihexadec-9-enoyl, n-C16:1) → 2-Acyl-sn-glycero-3-phosphoglycerol (n-C16:1) + H+ + Hexadecenoate (n-C16:1) | periplasm | - | - | -

Genes: WP_015220487.1, WP_015219599.1, WP_015219996.1, WP_015220011.1, WP_015218247.1, WP_015218831.1, WP_015219509.1, WP_015218779.1, WP_015219346.1, WP_015220046.1, WP_015220996.1, WP_015219990.1, WP_015220738.1